Organism: Zea mays
Source: MaizeCyc Gramene table (computationally predicted pathway/genome database)

Reaction steps:
1. DIMBOA-β-D-glucoside + H2O => H+ + DIMBOA + β-D-glucopyranose (EC 3.2.1)
   enzyme: Beta-glucosidase, encoded by GBWI-50386, GBWI-75973, GBWI-64283, GBWI-65678, GBWI-48957, GBWI-50387, GBWI-87143, GBWI-87141

Genes (8): GBWI-50386, GBWI-75973, GBWI-64283, GBWI-65678, GBWI-48957, GBWI-50387, GBWI-87143, GBWI-87141

Pathway name: DIMBOA-glucoside degradation

Identifier: PWY-4441
Pathway class: Metabolite Activation
Evidence in the reference record: computational

Summary (from the reference record of this pathway):
Cyclic hydroxamic acids and particularly their aglycone forms have been reported to be involved in the defense of plants against a wide range of pathogens and insects. The aglycone forms are autotoxic and are generally found stored in plants in their 2-O-β-D-glucoside form. The toxic aglycone is enzymatically released by the action of β-glucosidases (the origin of which can be from the compromised plant or the pathogen itself).
